Organism: Chlamydomonas reinhardtii
Source: MapMan bin assignment (MapMan 3, JGI v5.5)

Genes assigned to this bin (1):
- CHLRE_02g084950v5 (uncharacterized protein)

MapMan bin: nucleotide metabolism > phosphotransfer and pyrophosphatases > guanylate kinase
Identifier: 23.4.2
Parent bin: nucleotide metabolism > phosphotransfer and pyrophosphatases
